One subsystem of Path2Models BMID000000142843, a genome-scale metabolic model of Burkholderia multivorans (strain ATCC 17616 / 249): 13 reactions and 44 genes.
The model assigns no subsystems; reactions are grouped by the KEGG pathway of their KEGG reaction, so a group may be only a fragment of its pathway. Arrows are two-way because the pipeline did not curate directions.

1. ATP:(R)-glycerate 3-phosphotransferase, EC 2.7.1.31
   H(+) + 3-phospho-D-glycerate + ADP <=> D-glycerate + ATP  (intracellular)
   Genes: BMULJ_01898 or MetaCyc_GIYO_1896_MONOMER

2. D-Glyceraldehyde:NAD+ oxidoreductase, EC 1.2.1.3
   H2O + D-glyceraldehyde + NAD(+) <=> 2 H(+) + NADH(2-) + D-glycerate  (intracellular)
   Genes: BMULJ_01737 or BMULJ_02384 or BMULJ_03133 or BMULJ_05065 or BMULJ_05408 or BMULJ_05513 or MetaCyc_GIYO_4928_MONOMER or MetaCyc_GIYO_5062_MONOMER or MetaCyc_GIYO_382_MONOMER or MetaCyc_GIYO_1735_MONOMER or MetaCyc_GIYO_2382_MONOMER or MetaCyc_GIYO_3131_MONOMER or MetaCyc_GIYO_5404_MONOMER or MetaCyc_GIYO_5452_MONOMER or MetaCyc_GIYO_5509_MONOMER

3. triacylglycerol acylhydrolase, EC 3.1.1.3, 3.1.1.34, 3.1.1.79
   H2O + a triacylglycerol <=> H(+) + 1,2-diacyl-sn-glycerol + fatty acid anion  (intracellular)
   Genes: BMULJ_01296 or BMULJ_03846 or MetaCyc_GIYO_3843_MONOMER or MetaCyc_GIYO_5150_MONOMER or MetaCyc_GIYO_1296_MONOMER

4. 1,2-diacyl-sn-glycerol acylhydrolase, EC 3.1.1.-, 3.1.1.3, 3.1.1.79
   H2O + 1,2-diacyl-sn-glycerol <=> H(+) + a monoacylglycerol + fatty acid anion  (intracellular)
   Genes: BMULJ_01296 or BMULJ_03846

5. 1-acylglycerol acylhydrolase, EC 3.1.1.23, 3.1.1.79
   H2O + a monoacylglycerol <=> H(+) + fatty acid anion + alditol  (intracellular)
   Genes: MetaCyc_GIYO_993_MONOMER

6. ATP:glycerol 3-phosphotransferase, EC 2.7.1.30
   H(+) + sn-glycerol 3-phosphate(2-) + ADP <=> ATP + alditol  (intracellular)
   Genes: BMULJ_02641 or BMULJ_03932 or MetaCyc_GIYO_3477_MONOMER or MetaCyc_GIYO_3929_MONOMER or MetaCyc_GIYO_2639_MONOMER

7. sn-glycerol-3-phosphate phosphohydrolase, EC 3.1.3.21
   H2O + sn-glycerol 3-phosphate(2-) <=> alditol + phosphate  (intracellular)
   Genes: BMULJ_02641 or BMULJ_03932

8. ATP:1,2-diacylglycerol 3-phosphotransferase, EC 2.7.1.107
   H(+) + a 1,2-diacylglycerol-3-phosphate + ADP <=> ATP + 1,2-diacyl-sn-glycerol  (intracellular)
   Genes: BMULJ_02258 or MetaCyc_GIYO_2256_MONOMER

9. 1,2-diacyl-sn-glycerol 3-phosphate phosphohydrolase, EC 3.1.3.4, 3.1.3.81
   1,2-diacyl-sn-glycerol + phosphate <=> a 1,2-diacylglycerol-3-phosphate + H2O  (intracellular)
   Genes: BMULJ_02258 or MetaCyc_GIYO_3209_MONOMER or MetaCyc_GIYO_3422_MONOMER or MetaCyc_GIYO_5206_MONOMER

10. acyl-CoA:1-acyl-sn-glycerol-3-phosphate 2-O-acyltransferase, EC 2.3.1.51
   a 1,2-diacylglycerol-3-phosphate + CoA <=> 1-acyl-sn-glycerol 3-phosphate + acyl-CoA  (intracellular)
   Genes: BMULJ_00719 or BMULJ_02666 or MetaCyc_GIYO_719_MONOMER or MetaCyc_GIYO_1448_MONOMER or MetaCyc_GIYO_2664_MONOMER

11. acyl-CoA:sn-glycerol-3-phosphate 1-O-acyltransferase, EC 2.3.1.15
   CoA + 1-acyl-sn-glycerol 3-phosphate <=> acyl-CoA + sn-glycerol 3-phosphate(2-)  (intracellular)
   Genes: BMULJ_01057 or BMULJ_02520 or MetaCyc_GIYO_1057_MONOMER or MetaCyc_GIYO_2518_MONOMER

12. acyl-CoA:1,2-diacyl-sn-glycerol O-acyltransferase, EC 2.3.1.20
   CoA + a triacylglycerol <=> acyl-CoA + 1,2-diacyl-sn-glycerol  (intracellular)
   Genes: BMULJ_01296 or BMULJ_03846

13. ATP:glycerone phosphotransferase, EC 2.7.1.29
   H(+) + ADP + glycerone phosphate <=> ATP + glycerone  (intracellular)
   Genes: BMULJ_05394 or MetaCyc_GIYO_5390_MONOMER

Subsystem: Glycerolipid metabolism